hypoglycin biosynthesis

Organism: Zea mays Oh43
Source: MaizeGDB_E2P2_Oh43 E2P2 pathway table (computationally predicted pathway/genome database)

Reaction steps:
1. L-threonine => (Z)-2-aminobutenoate + H2O (RXN-15122)
   no enzyme is linked to this step in the database
2. (Z)-2-aminobutenoate => 2-iminobutanoate (RXN-15121; spontaneous)
3. 2-iminobutanoate + H2O => 2-oxobutanoate + ammonium (EC 3.5.99.10; RXN-15123; spontaneous)
   enzyme: 2-iminobutanoate/2-iminopropanoate deaminase, encoded by Zm00039ab329490
4. 2-oxobutanoate => 5-hydroxy-2-oxopentanoate (RXN-9167)
   no enzyme is linked to this step in the database
5. 5-hydroxy-2-oxopentanoate => 2-oxopent-4-enoate + H2O (RXN-9168)
   no enzyme is linked to this step in the database
6. 2-oxopent-4-enoate + an oxidized electron carrier => 2-oxopenta-3,4-dienoate + a reduced two electron carrier (EC 1; RXN-9169)
   no enzyme is linked to this step in the database
7. 2-oxopenta-3,4-dienoate => 2-oxohexa-4,5-cyclopropyl-5-enoate (RXN-9170)
   no enzyme is linked to this step in the database
8. 2-oxohexa-4,5-cyclopropyl-5-enoate + acetyl-CoA + H2O => H+ + 3-hydroxy-3-carboxy-4,5-cyclopropylhex-5-enoate + coenzyme A (EC 2.3.3.-; RXN-9171)
   no enzyme is linked to this step in the database
9. 3-hydroxy-3-carboxy-4,5-cyclopropylhex-5-enoate => 2-hydroxy-3-carboxy-4,5-cyclopropylhex-5-enoate (EC 5.4.4.-; RXN-9172)
   no enzyme is linked to this step in the database
10. 2-hydroxy-3-carboxy-4,5-cyclopropylhex-5-enoate + an oxidized electron carrier => 2-oxo-3-carboxy-4,5-cyclopropylhex-5-enoate + a reduced two electron carrier (EC 1.1.-.-; RXN-9173)
   no enzyme is linked to this step in the database
11. H+ + 2-oxo-3-carboxy-4,5-cyclopropylhex-5-enoate => beta-methylenecyclopropyl pyruvate + CO2 (EC 4.1.1.-; RXN-9174)
   no enzyme is linked to this step in the database
12. beta-methylenecyclopropyl pyruvate + L-alanine <=> hypoglycin A + pyruvate (EC 2.6.1.-; RXN-9175)
   no enzyme is linked to this step in the database
13. glutathione + hypoglycin A => hypoglycin B + L-cysteinylglycine (EC 2.3.2.2; RXN-9157)
   enzyme: gamma-glutamyltransferase, encoded by Zm00039ab081430, Zm00039ab119000, Zm00039ab343090
14. 2-oxohexa-4,5-cyclopropyl-5-enoate + an aminated amino group donor <=> L-α-(methylenecyclopropyl)-glycine + a deaminated amino group donor (EC 2.6.1.-; RXN-9189)
   no enzyme is linked to this step in the database
   follows step 7

Genes (4): Zm00039ab329490, Zm00039ab081430, Zm00039ab119000, Zm00039ab343090

Identifier: PWY-5826
Pathway class: Toxin Biosynthesis
Expected taxonomic range: Embryophyta
Expected taxonomic range: Embryophyta
References: PMID 13144762, 16099087, 15721943

Summary (from the reference record of this pathway):
Hypoglycin A and hypoglycin B were originally identified as bioactive compounds in the ackee plant (Blighia sapida) [PMID 13144762]. These plants produce ackee fruit, the national fruit of Jamaica. Although this fruit is safe to eat when ripe, ingestion of the unripe fruit may contribute to a suite of symptoms known as "vomiting disease" that can even cause death in extreme cases [PMID 16099087]. Hypoglycin A appears to be a primary causative agent; it is present in the portion of the fruit that is consumed (the arillus), but its levels drop more than 10-fold during the ripening process. When hypoglycin A is ingested by an animal, it is converted to methylene-cyclopropyl-acetyl-coenzyme A, which can irreversibly bind to flavin-adenine-dinucleotide and interfere with the complete beta-oxidation of fatty acids [PMID 16099087]. Although enzymatic activities have been detected in ackee plants for the final two steps of the hypoglycin biosynthetic pathway, many of the steps are hypothetical and await further characterization. Some general evidence for this pathway is provided by radiotracer studies. For instance, radio-labeled threonine can be incorporated in hypoglycin A. Radio-labeled methionine can also be incorporated, but, it is hypothesized to act as the methyl donor to 2-oxobutanoate. In addition, incorporation of radiolabeled acetate into hypoglycin A is predicted to occur through the conversion of acetate to acetyl-CoA. Acetyl-CoA is then hypothesized to react with 2-oxohexa-4,5-cyclopropyl-5-enoate. Additional enzymatic assays using ackee protein extracts suggest the presence of an enzyme capable of performing this reaction to produce 3-hydroxy-3-carboxy-4,5-cyclopropylhex-5-enoate, but the precursor compound could not be isolated for in vitro assays. In general, most of the intermediates in this proposed pathway have not been isolated, and the steps in the pathway from 3-hydroxy-3-carboxy-4,5-cyclopropylhex-5-enoate to beta-methylenecyclopropyl pyruvate are only suggested by analogy to the leucine biosynthetic pathway [PMID 13978769]. A study in the related species, Billia hippocastanum led to the hypothesis that MCPG could also be used as a precursor for hypoglycin, but this has not been studied in ackee plants. Production of hypoglycin A and B occurs in a number of other plants, including Billia hippocastanum and several species in the genus Acer, including sycamore (Acer pseudoplatanus). Studying the biosynthesis of these compounds may have more widespread importance because hypoglycin A and B are part of a larger family of oligopeptide and other amino acid derivatives produced in plants. For example, γ-glutamyl peptides similar to hypoglycin B serve as precursors for a number of flavor compounds in onion, and a γ-glutamyltranspeptidase has been identified in this species [PMID 15721943]. There may be considerable opportunities for the identification of common compounds and similar enzymes found by simultaneous study of these related pathways.
